Organism: Trochodendron aralioides
Source: MapMan bin assignment (PLAZA 5.0)

Genes assigned to this bin (7):
TAR626G0904, TAR629G3298, TAR375G0048, TAR374G0389, TAR636G2858, TAR375G0466, TAR624G0336

MapMan bin: Solute transport > channels > anion channel (SLAC)
Identifier: 24.3.10
Parent bin: Solute transport > channels
